UMP biosynthesis via salvage pathway in Paenibacillus rhizosphaerae

Class: Pyrimidine metabolism. Proteins placed by automatic annotation (unreviewed entries).

Sub-pathway: UMP from uracil
Step 1 of 1: uracil phosphoribosyltransferase (EC 2.4.2.9). Genes: upp (BK138_28515, A0A1R1EEH2)
  UMP + diphosphate = 5-phospho-alpha-D-ribose 1-diphosphate + uracil [RHEA:13017]

Sub-pathway: UMP from uridine
Step 1 of 1: uridine/cytidine kinase (EC 2.7.1.48). Genes: BK138_22700 (A0A1R1EKA7)
  uridine + ATP = UMP + ADP + H(+) [RHEA:16825]
  cytidine + ATP = CMP + ADP + H(+) [RHEA:24674]
